Organism: Bacterioplanes sanyensis NV9, genome GCF_002237535.1 (Gammaproteobacteria); 8 of 9 orthologous groups of one pathway present.

- FolE, GTP cyclohydrolase I (COG0302; EC 3.5.4.16): CHH28_RS12135 (WP_094060554.1, 184 aa)
  GTP + H2O = 7,8-dihydroneopterin 3'-triphosphate + formate + H(+)
- NIF3, GTP cyclohydrolase II (COG0327; EC 3.5.4.16): CHH28_RS08705 (WP_094059944.1, 252 aa)
  GTP + H2O = 7,8-dihydroneopterin 3'-triphosphate + formate + H(+)
- PhoA, Alkaline phosphatase (COG1785; EC 3.1.3.1): CHH28_RS01210 (WP_094061936.1, 568 aa), CHH28_RS10160 (WP_094060203.1, 503 aa), CHH28_RS10165 (WP_094060204.1, 509 aa)
  a phosphate monoester + H2O = an alcohol + phosphate
- FolB, Dihydroneopterin aldolase (COG1539; EC 4.1.2.25): CHH28_RS01405 (WP_094058635.1, 118 aa)
  7,8-dihydroneopterin = 6-hydroxymethyl-7,8-dihydropterin + glycolaldehyde
- FolK, 7,8-dihydro-6-hydroxymethylpterin-pyrophosphokinase (COG0801; EC 2.7.6.3): CHH28_RS01400 (WP_094058634.1, 171 aa), CHH28_RS17280 (WP_094061492.1, 131 aa), CHH28_RS19390 (WP_094061862.1, 173 aa)
  6-hydroxymethyl-7,8-dihydropterin + ATP = (7,8-dihydropterin-6-yl)methyl diphosphate + AMP + H(+)
- FolP, Dihydropteroate synthase (COG0294; EC 2.5.1.15): CHH28_RS00485 (WP_094058470.1, 282 aa)
  (7,8-dihydropterin-6-yl)methyl diphosphate + 4-aminobenzoate = 7,8-dihydropteroate + diphosphate
- FolC, Folylpolyglutamate synthase/Dihydrofolate synthase (COG0285; EC 6.3.2.12;EC 6.3.2.17): CHH28_RS15065 (WP_157729942.1, 414 aa)
  7,8-dihydropteroate + L-glutamate + ATP = 7,8-dihydrofolate + ADP + phosphate + H(+); (6S)-5,6,7,8-tetrahydrofolyl-(gamma-L-Glu)(n) + L-glutamate + ATP = (6S)-5,6,7,8-tetrahydrofolyl-(gamma-L-Glu)(n+1) + ADP + phosphate + H(+)
- FolA, Dihydrofolate reductase (COG0262; EC 1.5.1.3): CHH28_RS02745 (WP_094058865.1, 181 aa), CHH28_RS03105 (WP_094058930.1, 171 aa)
  (6S)-5,6,7,8-tetrahydrofolate + NADP(+) = 7,8-dihydrofolate + NADPH + H(+)
Not found in this genome: FolE2 (COG1469)

Pathway or system: Folate biosynthesis.
